Organism: Bradyrhizobium stylosanthis. Proteins placed by automatic annotation (unreviewed entries).

Sub-pathway: GMP from guanine
Step 1 of 1: hypoxanthine phosphoribosyltransferase (EC 2.4.2.8); xanthine phosphoribosyltransferase (EC 2.4.2.22). Genes: gpt (FBZ96_103399, A0A560DWW8)
  GMP + diphosphate = guanine + 5-phospho-alpha-D-ribose 1-diphosphate [RHEA:25424]
  IMP + diphosphate = hypoxanthine + 5-phospho-alpha-D-ribose 1-diphosphate [RHEA:17973]
  XMP + diphosphate = xanthine + 5-phospho-alpha-D-ribose 1-diphosphate [RHEA:10800]

Pathway: GMP biosynthesis via salvage pathway (purine metabolism) in Bradyrhizobium stylosanthis.
